Protein biosynthesis > ribosome biogenesis > small ribosomal subunit (SSU) > SSU processome > pre-40S ribosomal subunit nuclear assembly > assembly factor (Sof1)
Lolium perenne, MapMan bin assignment (PLAZA 5.0)

Identifier: 17.1.3.2.1.7
Parent bin: Protein biosynthesis > ribosome biogenesis > small ribosomal subunit (SSU) > SSU processome > pre-40S ribosomal subunit nuclear assembly

Genes assigned to this bin (1):
- V3.Lp_chr3_0G9142
